Phospholipid metabolism in Gulosibacter chungangensis

Class: Lipid metabolism. Proteins placed by automatic annotation (unreviewed entries).

Other members. Genes: pgsA (F8O05_11150, A0A7J5BA26), F8O05_03850 (A0A7J5BE74)
